Organism: Ruoffia halotolerans. Proteins placed by automatic annotation (unreviewed entries).

Sub-pathway: L-seryl-tRNA(Sec) from L-serine and tRNA(Sec)
Step 1 of 1: serine--tRNA ligase (EC 6.1.1.11). Genes: serS (HW423_06470, A0A839A788)
  tRNA(Ser) + L-serine + ATP = L-seryl-tRNA(Ser) + AMP + diphosphate + H(+) [RHEA:12292]
  tRNA(Sec) + L-serine + ATP = L-seryl-tRNA(Sec) + AMP + diphosphate + H(+) [RHEA:42580]

Pathway: selenocysteinyl-tRNA(Sec) biosynthesis (aminoacyl-trna biosynthesis) in Ruoffia halotolerans.
